Exchange and demand reactions in Mycoplasma bovis PG45
Subsystem of EMBL GEMs Mycoplasma bovis PG45, a genome-scale metabolic model of Mycoplasma bovis PG45. It holds 70 reactions.

Boundary reactions, extracellular space, both ways: D-Glucose; H2O; H+; Bicarbonate; L-Leucine; 3'-AMP; 3'-cmp; 3'-GMP; 3-Phospho-D-glycerate; 3'-UMP; L-Alanine; Chloride; Acetaldehyde; Acetate; Phosphate; Riboflavin; Ammonium; L-Glutamine; L-Serine; L-Threonine; L-Arginine; Cys-Gly; Fe3+; L-Lysine; L-Ascorbate; L-Aspartate; L-Phenylalanine; Potassium; L-Proline; Butyrate (n-C4:0); Benzoate; Calcium; Magnesium; Mn2+; Co2+; Zinc; Succinate; CO2; Coenzyme A; Cu2+; O2; L-Glutamate; D-Serine; Ethanol; Fe2+; Folate; D-Glucose 1-phosphate; Glycerophosphoglycerol; D-Glyceraldehyde; Glycerol; Hydrogen sulfide; L-Histidine; L-Isoleucine; Myo-Inositol; L-Lactate; D-Mannose 1-phosphate; D-Mannose 6-phosphate; L-Methionine; Myo-Inositol hexakisphosphate; Undecaprenyl-diphospho-N-acetylmuramoyl-(N-acetylglucosamine)-L-ala-D-glu-meso-2,6-diaminopimeloyl-D-ala-D-ala; NMN; N Ribosylnicotinamide C11H15N2O5; Sulfate; L-Tryptophan; L-Tyrosine; L-Valine; Urea; Thiamin; Thymine; Xanthine.